Organism: Brettanomyces bruxellensis. Proteins placed by automatic annotation (unreviewed entries).

Sub-pathway: AMP from adenine
Step 1 of 1: adenine phosphoribosyltransferase (EC 2.4.2.7). Genes: APT1 (DEBR0S6_01530G, A0A7D9CZT7)
  AMP + diphosphate = 5-phospho-alpha-D-ribose 1-diphosphate + adenine [RHEA:16609]

Sub-pathway: AMP from adenosine
Step 1 of 1: adenosine kinase (EC 2.7.1.20). Genes: ADO1 (DEBR0S2_17370G, A0A7D9CX45)
  adenosine + ATP = AMP + ADP + H(+) [RHEA:20824]

Pathway: AMP biosynthesis via salvage pathway (purine metabolism) in Brettanomyces bruxellensis.
